Organism: Zea mays CML103
Source: MaizeGDB_E2P2_CML103 E2P2 pathway table (computationally predicted pathway/genome database)

Reaction steps:
1. S-adenosyl-L-methionine + an L-histidine-[translation elongation factor 2] => a 2-[(3S)-3-amino-3-carboxypropyl]-L-histidine-[translation elongation factor 2] + S-methyl-5'-thioadenosine + H+ (EC 2.5.1.108)
   enzyme: 2-(3-amino-3-carboxypropyl)histidine synthase, encoded by Zm00021ab064350, Zm00021ab262590, Zm00021ab279260, Zm00021ab395270
2. 4 S-adenosyl-L-methionine + a 2-[(3S)-3-amino-3-carboxypropyl]-L-histidine-[translation elongation factor 2] => a diphthine methyl ester-[translation elongation factor 2] + 4 S-adenosyl-L-homocysteine + 3 H+ (EC 2.1.1.314)
   enzyme: diphthine methyl ester synthase, encoded by Zm00021ab017260
3. a diphthine methyl ester-[translation elongation factor 2] + H2O => a diphthine-[translation elongation factor 2] + methanol + H+ (EC 3.1.1.97)
   enzyme: methylated diphthine methylhydrolase, encoded by Zm00021ab434060
4. a diphthine-[translation elongation factor 2] + ammonium + ATP => H+ + a diphthamide-[translation elongation factor 2] + AMP + diphosphate (EC 6.3.1.14)
   enzyme: diphthine--ammonia ligase, encoded by Zm00021ab262300

Genes (7): Zm00021ab064350, Zm00021ab262590, Zm00021ab279260, Zm00021ab395270, Zm00021ab017260, Zm00021ab434060, Zm00021ab262300

Pathway name: diphthamide biosynthesis II (eukaryotes)

Identifier: PWY-7546
Pathway class: Diphthamide Biosynthesis
Evidence in the reference record: computational
